Organism: Paramesorhizobium leguminum. Proteins placed by automatic annotation (unreviewed entries).

Sub-pathway: CoA from (R)-pantothenate
Step 1 of 5: pantothenate kinase (EC 2.7.1.33). Genes: coaA (C7477_105186, A0A318T8P9)
  (R)-pantothenate + ATP = (R)-4'-phosphopantothenate + ADP + H(+) [RHEA:16373]
Step 3 of 5: phosphopantothenoylcysteine decarboxylase (EC 4.1.1.36); phosphopantothenate--cysteine ligase (CTP) (EC 6.3.2.5). Genes: coaBC (C7477_11322, A0A318T583)
  N-[(R)-4-phosphopantothenoyl]-L-cysteine + H(+) = (R)-4'-phosphopantetheine + CO2 [RHEA:16793]
  (R)-4'-phosphopantothenate + L-cysteine + CTP = N-[(R)-4-phosphopantothenoyl]-L-cysteine + CMP + diphosphate + H(+) [RHEA:19397]
Step 4 of 5: pantetheine-phosphate adenylyltransferase (EC 2.7.7.3). Genes: coaD (C7477_11953, A0A318SZI8)
  (R)-4'-phosphopantetheine + ATP + H(+) = 3'-dephospho-CoA + diphosphate [RHEA:19801]
Step 5 of 5: dephospho-CoA kinase (EC 2.7.1.24). Genes: coaE (C7477_105169, A0A318T373)
  3'-dephospho-CoA + ATP = ADP + CoA + H(+) [RHEA:18245]

Pathway: coenzyme A biosynthesis (cofactor biosynthesis) in Paramesorhizobium leguminum.
